Peptidoglycan biosynthesis - Kurthia sp. 11kri321
KEGG pathway kur00550
Organism: Kurthia sp. 11kri321 (Prokaryotes > Bacteria > Bacilli > Kurthia)
The steps and any description are KEGG's general ones. This genome's genes are matched to them by orthology.
Class: Metabolism > Glycan biosynthesis and metabolism

## Reactions
* UDP-N-acetyl-alpha-D-glucosamine => UDP-N-acetyl-3-(1-carboxyvinyl)-D-glucosamine. Phosphoenolpyruvate + UDP-N-acetyl-alpha-D-glucosamine <=> UDP-N-acetyl-3-(1-carboxyvinyl)-D-glucosamine + Orthophosphate (R00660, EC 2.5.1.7). Catalysed by UDP-N-acetylglucosamine 1-carboxyvinyltransferase: murA (ASO14_2547), murA (ASO14_2519).
* UDP-N-acetyl-3-(1-carboxyvinyl)-D-glucosamine => UDP-N-acetylmuramate. UDP-N-acetylmuramate + NAD+ <=> UDP-N-acetyl-3-(1-carboxyvinyl)-D-glucosamine + NADH + H+ (R03191, EC 1.3.1.98). Catalysed by UDP-N-acetylmuramate dehydrogenase: murB (ASO14_267).
* UDP-N-acetylmuramate => UDP-N-acetylmuramoyl-L-alanine. ATP + UDP-N-acetylmuramate + L-Alanine <=> ADP + Orthophosphate + UDP-N-acetylmuramoyl-L-alanine (R03193, EC 6.3.2.8). Catalysed by UDP-N-acetylmuramate--alanine ligase: murC (ASO14_844).
* UDP-N-acetylmuramoyl-L-alanine => UDP-N-acetylmuramoyl-L-alanyl-D-glutamate. ATP + UDP-N-acetylmuramoyl-L-alanine + D-Glutamate <=> ADP + Orthophosphate + UDP-N-acetylmuramoyl-L-alanyl-D-glutamate (R02783, EC 6.3.2.9). Catalysed by UDP-N-acetylmuramoylalanine--D-glutamate ligase: murD (ASO14_2232).
* UDP-N-acetylmuramoyl-L-alanyl-D-glutamate => UDP-N-acetylmuramoyl-L-alanyl-gamma-D-glutamyl-L-lysine. ATP + UDP-N-acetylmuramoyl-L-alanyl-D-glutamate + L-Lysine <=> ADP + Orthophosphate + UDP-N-acetylmuramoyl-L-alanyl-gamma-D-glutamyl-L-lysine (R02786, EC 6.3.2.7). Catalysed by UDP-N-acetylmuramoyl-L-alanyl-D-glutamate-L-lysine ligase: murE (ASO14_2324).
* UDP-N-acetylmuramoyl-L-alanyl-gamma-D-glutamyl-L-lysine + D-Alanyl-D-alanine => UDPMurNAc(oyl-L-Ala-D-gamma-Glu-L-Lys-D-Ala-D-Ala). ATP + UDP-N-acetylmuramoyl-L-alanyl-gamma-D-glutamyl-L-lysine + D-Alanyl-D-alanine <=> ADP + Orthophosphate + UDPMurNAc(oyl-L-Ala-D-gamma-Glu-L-Lys-D-Ala-D-Ala) (R04573, EC 6.3.2.10). Catalysed by UDP-N-acetylmuramoyl-tripeptide--D-alanyl-D-alanine ligase: murF (ASO14_297).
* UDPMurNAc(oyl-L-Ala-D-gamma-Glu-L-Lys-D-Ala-D-Ala) + di-trans,poly-cis-Undecaprenyl phosphate => MurAc(oyl-L-Ala-D-gamma-Glu-L-Lys-D-Ala-D-Ala)-diphospho-undecaprenol. UDPMurNAc(oyl-L-Ala-D-gamma-Glu-L-Lys-D-Ala-D-Ala) + di-trans,poly-cis-Undecaprenyl phosphate <=> UMP + MurAc(oyl-L-Ala-D-gamma-Glu-L-Lys-D-Ala-D-Ala)-diphospho-undecaprenol (R05629, EC 2.7.8.13). Catalysed by phospho-N-acetylmuramoyl-pentapeptide-transferase: mraY (ASO14_2233).
* MurAc(oyl-L-Ala-D-gamma-Glu-L-Lys-D-Ala-D-Ala)-diphospho-undecaprenol => Undecaprenyl-diphospho-N-acetylmuramoyl-(N-acetylglucosamine)-L-alanyl-gamma-D-glutamyl-L-lysyl-D-alanyl-D-alanine. MurAc(oyl-L-Ala-D-gamma-Glu-L-Lys-D-Ala-D-Ala)-diphospho-undecaprenol + UDP-N-acetyl-alpha-D-glucosamine <=> Undecaprenyl-diphospho-N-acetylmuramoyl-(N-acetylglucosamine)-L-alanyl-gamma-D-glutamyl-L-lysyl-D-alanyl-D-alanine + UDP (R05662, EC 2.4.1.227). Catalysed by UDP-N-acetylglucosamine--N-acetylmuramyl-(pentapeptide) pyrophosphoryl-undecaprenol N-acetylglucosamine transferase: murG (ASO14_1817).
* UDP-N-acetylmuramoyl-L-alanyl-gamma-D-glutamyl-meso-2,6-diaminopimelate + D-Alanyl-D-alanine => UDP-N-acetylmuramoyl-L-alanyl-D-glutamyl-6-carboxy-L-lysyl-D-alanyl-D-alanine. ATP + UDP-N-acetylmuramoyl-L-alanyl-gamma-D-glutamyl-meso-2,6-diaminopimelate + D-Alanyl-D-alanine <=> ADP + Orthophosphate + UDP-N-acetylmuramoyl-L-alanyl-D-glutamyl-6-carboxy-L-lysyl-D-alanyl-D-alanine (R04617, EC 6.3.2.10). Catalysed by UDP-N-acetylmuramoyl-tripeptide--D-alanyl-D-alanine ligase: murF.
* UDP-N-acetylmuramoyl-L-alanyl-D-glutamyl-6-carboxy-L-lysyl-D-alanyl-D-alanine + di-trans,poly-cis-Undecaprenyl phosphate => Undecaprenyl-diphospho-N-acetylmuramoyl-L-alanyl-D-glutamyl-meso-2,6-diaminopimeloyl-D-alanyl-D-alanine. UDP-N-acetylmuramoyl-L-alanyl-D-glutamyl-6-carboxy-L-lysyl-D-alanyl-D-alanine + di-trans,poly-cis-Undecaprenyl phosphate <=> UMP + Undecaprenyl-diphospho-N-acetylmuramoyl-L-alanyl-D-glutamyl-meso-2,6-diaminopimeloyl-D-alanyl-D-alanine (R05630, EC 2.7.8.13). Catalysed by phospho-N-acetylmuramoyl-pentapeptide-transferase: mraY.
* Undecaprenyl-diphospho-N-acetylmuramoyl-L-alanyl-D-glutamyl-meso-2,6-diaminopimeloyl-D-alanyl-D-alanine => Undecaprenyl-diphospho-N-acetylmuramoyl-(N-acetylglucosamine)-L-alanyl-D-glutamyl-meso-2,6-diaminopimeloyl-D-alanyl-D-alanine. Undecaprenyl-diphospho-N-acetylmuramoyl-L-alanyl-D-glutamyl-meso-2,6-diaminopimeloyl-D-alanyl-D-alanine + UDP-N-acetyl-alpha-D-glucosamine <=> Undecaprenyl-diphospho-N-acetylmuramoyl-(N-acetylglucosamine)-L-alanyl-D-glutamyl-meso-2,6-diaminopimeloyl-D-alanyl-D-alanine + UDP (R05032, EC 2.4.1.227). Catalysed by UDP-N-acetylglucosamine--N-acetylmuramyl-(pentapeptide) pyrophosphoryl-undecaprenol N-acetylglucosamine transferase: murG.
* UDP-N-acetyl-3-(1-carboxyvinyl)-D-glucosamine => UDP-N-acetylmuramate. UDP-N-acetylmuramate + NADP+ <=> UDP-N-acetyl-3-(1-carboxyvinyl)-D-glucosamine + NADPH + H+ (R03192, EC 1.3.1.98). Catalysed by UDP-N-acetylmuramate dehydrogenase: murB.
* D-Alanine <=> D-Alanyl-D-alanine. ATP + 2 D-Alanine <=> ADP + Orthophosphate + D-Alanyl-D-alanine (R01150, EC 6.3.2.4). Catalysed by D-alanine-D-alanine ligase: ASO14_296.
* di-trans,poly-cis-Undecaprenol => di-trans,poly-cis-Undecaprenyl phosphate. ATP + di-trans,poly-cis-Undecaprenol <=> ADP + di-trans,poly-cis-Undecaprenyl phosphate (R05626, EC 2.7.1.66). Catalysed by undecaprenol kinase: ASO14_1128.
* trans,trans-Farnesyl diphosphate => di-trans,poly-cis-Undecaprenyl diphosphate. trans,trans-Farnesyl diphosphate + 8 Isopentenyl diphosphate <=> di-trans,poly-cis-Undecaprenyl diphosphate + 8 Diphosphate (R06447, EC 2.5.1.31). Catalysed by undecaprenyl diphosphate synthase: uppS (ASO14_2115).
* di-trans,poly-cis-Undecaprenyl diphosphate => di-trans,poly-cis-Undecaprenyl phosphate. di-trans,poly-cis-Undecaprenyl diphosphate + H2O <=> di-trans,poly-cis-Undecaprenyl phosphate + Orthophosphate (R05627, EC 3.6.1.27). Catalysed by undecaprenyl-diphosphatase: uppP (ASO14_2668); undecaprenyl-diphosphatase: bcrC (ASO14_1425), ASO14_252.

## Other genes on the map
* ASO14_1937: penicillin-binding, 1A family protein [K05366; EC 2.4.99.28, 3.4.16.4]
* pbpD (ASO14_727): penicillin-binding protein 4 [K18770; EC 2.4.99.28, 3.4.16.4]
* ASO14_2234: PASTA domain protein [K08724]
* ASO14_1158: penicillin binding transpeptidase domain protein [K21465]
* dacA (ASO14_2885): D-alanyl-D-alanine carboxypeptidase dacA [K07258; EC 3.4.16.4]
* ASO14_767: D-Ala-D-Ala carboxypeptidase 3 family protein [K07258; EC 3.4.16.4]
* ASO14_286: D-alanyl-D-alanine carboxypeptidase family protein [K07260; EC 3.4.17.14]
* ASO14_854: penicillin binding transpeptidase domain protein [K03693]
